Organism: Paraoerskovia sediminicola NBRC 108565, genome GCF_030296575.1 (Actinomycetota); 7 of 12 orthologous groups of one pathway present.

- AtpA, FoF1-type ATP synthase, alpha subunit (COG0056; EC 7.1.2.2): QUE47_RS11015 (WP_286217328.1, 543 aa)
  ATP + H2O + 4 H(+)(in) = ADP + phosphate + 5 H(+)(out)
- AtpD, FoF1-type ATP synthase, beta subunit (COG0055; EC 7.1.2.2): QUE47_RS11025 (WP_286217331.1, 493 aa)
  ATP + H2O + 4 H(+)(in) = ADP + phosphate + 5 H(+)(out)
- AtpG, FoF1-type ATP synthase, gamma subunit (COG0224; EC 7.1.2.2): QUE47_RS11020 (WP_286217330.1, 297 aa)
  ATP + H2O + 4 H(+)(in) = ADP + phosphate + 5 H(+)(out)
- AtpH, FoF1-type ATP synthase, delta subunit (COG0712; EC 7.1.2.2): QUE47_RS11010 (WP_286217327.1, 271 aa)
  ATP + H2O + 4 H(+)(in) = ADP + phosphate + 5 H(+)(out)
- AtpC, FoF1-type ATP synthase, epsilon subunit (COG0355; EC 7.1.2.2): QUE47_RS11030 (WP_286217332.1, 97 aa)
  ATP + H2O + 4 H(+)(in) = ADP + phosphate + 5 H(+)(out)
- AtpF, FoF1-type ATP synthase, membrane subunit b or b' (COG0711; EC 7.1.2.2): QUE47_RS11005 (WP_286217326.1, 203 aa)
  ATP + H2O + 4 H(+)(in) = ADP + phosphate + 5 H(+)(out)
- AtpE, FoF1-type ATP synthase, membrane subunit c/Archaeal/vacuolar-type H+-ATPase, subunit K (COG0636; EC 7.1.2.2): QUE47_RS11000 (WP_286217325.1, 76 aa)
  ATP + H2O + 4 H(+)(in) = ADP + phosphate + 5 H(+)(out)
Not found in this genome: AtpB (COG0356), AtpI (COG3312), AtpZ (COG5336), Atp1 (COG5756), AtpR (COG5757)

Pathway or system: FoF1-type ATP synthase.
